Organism: Actinacidiphila oryziradicis. Proteins placed by automatic annotation (unreviewed entries).

Other members. Genes: FCI23_03925 (A0A4U0SWN2)

Pathway: acetoin degradation (ketone degradation) in Actinacidiphila oryziradicis.
